Organism: Punica granatum
Source: MapMan bin assignment (PLAZA 5.0)

Genes assigned to this bin (2):
- PGR119G0358
- PGR044G0895

MapMan bin: RNA biosynthesis > RNA polymerase II-dependent transcription > RNA polymerase-II phosphorylation/dephosphorylation > group-III phosphatase
Identifier: 15.3.2.4
Parent bin: RNA biosynthesis > RNA polymerase II-dependent transcription > RNA polymerase-II phosphorylation/dephosphorylation
